Photosynthesis > calvin cycle > ribulose-1,5-bisphosphat carboxylase/oxygenase (RuBisCo) activity > RuBisCo assembly > assembly factor (RAF1)
Malus domestica, MapMan bin assignment (PLAZA 5.0)

Identifier: 1.2.1.2.5
Parent bin: Photosynthesis > calvin cycle > ribulose-1,5-bisphosphat carboxylase/oxygenase (RuBisCo) activity > RuBisCo assembly

Genes assigned to this bin (2):
- MD04G1228600
- MD12G1245900
